Glycolysis / Gluconeogenesis in Brachybacterium phenoliresistens W13A50
Subsystem of EMBL GEMs Brachybacterium phenoliresistens W13A50, a genome-scale metabolic model of Brachybacterium phenoliresistens W13A50. It holds 22 reactions and 35 genes.
The model file names no subsystems; reactions are grouped by the subsystem or pathway that their identifiers have in BiGG, VMH, KEGG or MetaCyc, so a group may be only a fragment of its pathway.

reaction | equation | compartment | EC | gene rule | PMID
ALCD2y: Alcohol dehydrogenase (ethanol, NADP) | Ethanol + NADP+ <=> Acetaldehyde + H+ + NADPH | cytosol | 1.1.1.1, 1.1.1.184, 1.1.1.2 | WP_038370018.1 or WP_038370830.1 or WP_038371185.1 | -
ENO: Enolase | D-Glycerate 2-phosphate <=> H2O + Phosphoenolpyruvate | cytosol | 4.2.1.11 | WP_038373153.1 | -
PYK: Pyruvate kinase | ADP + H+ + Phosphoenolpyruvate => ATP + Pyruvate | cytosol | 2.7.1.40 | WP_038370132.1 or WP_038370280.1 | -
LDH_L: L-lactate dehydrogenase | L-Lactate + NAD+ <=> H+ + NADH + Pyruvate | cytosol | 1.1.1.27 | WP_038372278.1 | -
PPS: Phosphoenolpyruvate synthase | ATP + H2O + Pyruvate => AMP + 2 H+ + Phosphoenolpyruvate + Phosphate | cytosol | 2.7.9.2 | WP_038370245.1 or WP_038373192.1 | -
FBA: Fructose-bisphosphate aldolase | D-Fructose 1,6-bisphosphate <=> Dihydroxyacetone phosphate + Glyceraldehyde 3-phosphate | cytosol | 4.1.2.13 | WP_038373651.1 or WP_038374550.1 | -
TPI: Triose-phosphate isomerase | Dihydroxyacetone phosphate <=> Glyceraldehyde 3-phosphate | cytosol | 5.3.1.1 | WP_038370262.1 or WP_038370547.1 or WP_038371671.1 | -
F6PA: Fructose 6-phosphate aldolase | D-Fructose 6-phosphate <=> Dihydroxyacetone + Glyceraldehyde 3-phosphate | cytosol | 4.1.2 | - | -
GAPD: Glyceraldehyde-3-phosphate dehydrogenase | Glyceraldehyde 3-phosphate + NAD+ + Phosphate <=> 3-Phospho-D-glyceroyl phosphate + H+ + NADH | cytosol | 1.2.1.59 | WP_038370263.1 | -
PGK: Phosphoglycerate kinase | 3-Phospho-D-glycerate + ATP <=> 3-Phospho-D-glyceroyl phosphate + ADP | cytosol | 2.7.2.3 | WP_038370547.1 | -
FBP: Fructose-bisphosphatase | D-Fructose 1,6-bisphosphate + H2O => D-Fructose 6-phosphate + Phosphate | cytosol | 3.1.3.11 | WP_038374432.1 | -
PGI: Glucose-6-phosphate isomerase | D-Glucose 6-phosphate <=> D-Fructose 6-phosphate | cytosol | 5.3.1.9 | WP_038373081.1 | -
GCCc: Glycine-cleavage complex | NAD+ + Dihydrolipolprotein => H+ + NADH + Lipoylprotein | cytosol | 1.8.1.4 | WP_038370153.1 or (WP_084148217.1 and WP_084148498.1) | -
PEPCK_re: PEPCK re | GTP + Oxaloacetate => CO2 + GDP + Phosphoenolpyruvate | cytosol | 4.1.1.32 | WP_084148399.1 | -
PGM: Phosphoglycerate mutase | D-Glycerate 2-phosphate <=> 3-Phospho-D-glycerate | cytosol | 5.4.2.12 | WP_038370213.1 or WP_038371248.1 or WP_038374363.1 or WP_084148293.1 | -
G6PP: Glucose-6-phosphate phosphatase | D-Glucose 6-phosphate + H2O => D-Glucose + Phosphate | cytosol | 3.1.3.9 | WP_051487131.1 or WP_084148653.1 | -
HEX1: Hexokinase (D-glucose:ATP) | ATP + D-Glucose => ADP + D-Glucose 6-phosphate + H+ | cytosol | 2.7.1.2 | WP_038370346.1 or WP_038370961.1 or WP_051487177.1 or WP_084148706.1 | -
GLBRAN2: 1,4-alpha-glucan branching enzyme (glycogen -> bglycogen) | Glycogen => Branching glycogen | cytosol | 2.4.1.18 | WP_038369953.1 | -
GLDBRAN2: Glycogen debranching enzyme (bglycogen -> glycogen) | Branching glycogen => Glycogen | cytosol | 2.4.1.18 | WP_084148199.1 | -
GLCP: Glycogen phosphorylase | Glycogen + Phosphate => D-Glucose 1-phosphate | cytosol | - | WP_038369953.1 or WP_038373041.1 | -
GLGC: Glucose-1-phosphate adenylyltransferase | ATP + D-Glucose 1-phosphate + H+ => ADPglucose + Diphosphate | cytosol | 2.7.7.27 | WP_038370207.1 | -
GLCS1: Glycogen synthase (ADPGlc) | ADPglucose => ADP + Glycogen + H+ | cytosol | 2.4.1.21 | - | -

Genes: WP_038370018.1, WP_038370830.1, WP_038371185.1, WP_038373153.1, WP_038373651.1, WP_038374550.1, WP_038374432.1, WP_051487131.1, WP_084148653.1, WP_038370263.1, WP_038370153.1, WP_084148217.1, WP_084148498.1, WP_038369953.1, WP_038373041.1, WP_084148199.1, WP_038370207.1, WP_038370346.1, WP_038370961.1, WP_051487177.1, WP_084148706.1, WP_038372278.1, WP_084148399.1, WP_038373081.1, WP_038370547.1, WP_038370213.1, WP_038371248.1, WP_038374363.1, WP_084148293.1, WP_038370245.1, WP_038373192.1, WP_038370132.1, WP_038370280.1, WP_038370262.1, WP_038371671.1